Organism: Phycisphaera mikurensis NBRC 102666. Proteins placed by automatic annotation (unreviewed entries).

Sub-pathway: FMN from riboflavin (ATP route)
Step 1 of 1: riboflavin kinase (EC 2.7.1.26); FAD synthase (EC 2.7.7.2). Genes: ribF (PSMK_20760, I0IG47)
  riboflavin + ATP = FMN + ADP + H(+) [RHEA:14357]
  FMN + ATP + H(+) = FAD + diphosphate [RHEA:17237]

Pathway: FMN biosynthesis (cofactor biosynthesis) in Phycisphaera mikurensis NBRC 102666.
